Lipoprotein biosynthesis (signal peptide cleavage) in Acholeplasma hippikon

Class: Protein modification. Proteins placed by automatic annotation (unreviewed entries).

Other members. Genes: lspA (NCTC10172_00520, A0A449BJ66)
